Alanine and aspartate metabolism in Dorea longicatena ERR1022475
Subsystem of AGORA2 Dorea longicatena ERR1022475, a genome-scale metabolic model of Dorea longicatena ERR1022475, version 2.01. It holds 8 reactions and 9 genes.

1. Alanine dehydrogenase (EC 1.4.1.1)
   L-alanine + H2O + NAD+ ⇌ H+ + NADH + Ammonium + Pyruvate  (cytosol)
   Genes: ERR1022475.contigs.RAST.CDS.515
   MetaNetX MNXR81648

2. Alanine Racemase, EC 5.1.1.1
   L-alanine ⇌ D-alanine  (cytosol)
   Genes: ERR1022475.contigs.RAST.CDS.3233
   Rhea 20252; KEGG R00401; MetaNetX MNXR95693

3. D-alanine--D-alanine ligase (EC 6.3.2.4)
   2 D-alanine + ATP → ADP + D-Alanyl-D-alanine + H+ + phosphate  (cytosol)
   MetaNetX MNXR614

4. Argininosuccinate Synthase, EC 6.3.4.5
   L-aspartate + ATP + L-citrulline → AMP + N(omega)-(L-Arginino)succinate + H+ + Diphosphate  (cytosol)
   Genes: ERR1022475.contigs.RAST.CDS.1895
   Rhea 10935; KEGG R01954; MetaNetX MNXR95949

5. Argininosuccinate Lyase, EC 4.3.2.1
   N(omega)-(L-Arginino)succinate ⇌ L-arginine + Fumarate  (cytosol)
   Genes: ERR1022475.contigs.RAST.CDS.702
   Rhea 24023; KEGG R01086; MetaNetX MNXR95948

6. asparagine synthetase, EC 6.3.1.1
   L-aspartate + ATP + Ammonium → AMP + L-asparagine + H+ + Diphosphate  (cytosol)
   Genes: ERR1022475.contigs.RAST.CDS.2383
   MetaNetX MNXR81756

7. L-aspartase, EC 4.3.1.1
   L-aspartate → Fumarate + Ammonium  (cytosol)
   Genes: ERR1022475.contigs.RAST.CDS.820
   Rhea 16604; KEGG R00490; MetaNetX MNXR96099

8. Aspartate Transaminase, EC 2.6.1.1
   2-Oxoglutarate + L-aspartate ⇌ L-glutamate + Oxaloacetate  (cytosol)
   Genes: ERR1022475.contigs.RAST.CDS.3085 or ERR1022475.contigs.RAST.CDS.1852 or ERR1022475.contigs.RAST.CDS.1922
   Rhea 21827; KEGG R00355; MetaNetX MNXR96079

Genes: ERR1022475.contigs.RAST.CDS.515, ERR1022475.contigs.RAST.CDS.3233, ERR1022475.contigs.RAST.CDS.702, ERR1022475.contigs.RAST.CDS.1895, ERR1022475.contigs.RAST.CDS.2383, ERR1022475.contigs.RAST.CDS.820, ERR1022475.contigs.RAST.CDS.3085, ERR1022475.contigs.RAST.CDS.1852, ERR1022475.contigs.RAST.CDS.1922